EMBL GEMs Leptospira wolbachii serovar Codice str CDC, a genome-scale metabolic model of Leptospira wolbachii serovar Codice str CDC: subsystems with one or two reactions
The model file names no subsystems; reactions are grouped by the subsystem or pathway that their identifiers have in BiGG, VMH, KEGG or MetaCyc, so a group may be only a fragment of its pathway.

- (R)-3-Hydroxytetradecanoyl-[acyl-carrier protein] + Coenzyme A ⇌ Acyl carrier protein + (R)-3-hydroxytetradecanoyl-coa in the cytosol. 3 Hydroxyacyl ACPCoA Transacylase, no gene assigned.
- 3-Oxotetradecanoyl-CoA + H+ + Nicotinamide adenine dinucleotide phosphate - reduced ⇌ Nicotinamide adenine dinucleotide phosphate + (R)-3-hydroxytetradecanoyl-coa in the cytosol. 3R  3 Hydroxyacyl CoANADP oxidoreductase (EC 1.1.1.36), encoded by WP_015681357.1.
Subsystem: PHAs Metabolism

- Coenzyme A + 3-Oxoadipyl-CoA → Acetyl-CoA + Succinyl-CoA in the cytosol. 3-oxoadipyl-CoA thiolase (EC 2.3.1.174), encoded by WP_015682537.1 or WP_040506703.1.
Subsystem: Benzoate degradation

- H2O + Nicotinamide adenine dinucleotide + 2-Hydroxy-5-carboxymethylmuconate-Semialdehyde → 2 H+ + Nicotinamide adenine dinucleotide - reduced + 5-Carboxymethyl-2-hydroxymuconate in the cytosol. 4 carboxy 2 hydroxymuconate 6 semialdehyde dehydrogenase (EC 1.2.1.60), no gene assigned.
- 2-Hydroxyhepta-2-4-dienedioate ⇌ 2-Oxohept-3-ene-1,7-dioate in the cytosol. 2-hydroxyhepta-2,4-diene-1,7-dioate isomerase, encoded by WP_015681376.1.
Subsystem: Tyrosine metabolism

- N-Acetyl-D-glucosamine 6-phosphate ⇌ N-Acetyl-D-glucosamine 1-phosphate in the cytosol. Phosphoacetylglucosamine mutase (EC 5.4.2.3), no gene assigned.
Subsystem: Aminosugars metabolism

- Acyl carrier protein + H2O → Apoprotein + H+ + Pantetheine 4'-phosphate in the cytosol. [acyl-carrier-protein] phosphodiesterase (EC 3.1.4.14), encoded by WP_015681840.1.
Subsystem: Vitamins & Cofactor Biosynthesis

- ATP + Coenzyme A + Propionate (n-C3:0) → AMP + Propanoyl-CoA + Diphosphate in the cytosol. Acetyl-CoA synthase (propionate) (EC 6.2.1.17), encoded by WP_015680703.1 or WP_040506392.1.
- ATP + Bicarbonate + Propanoyl-CoA → ADP + H+ + (S)-Methylmalonyl-CoA + Phosphate in the cytosol. Propionyl-CoA carboxylase (EC 6.4.1.3), encoded by WP_015680949.1 and WP_015681489.1.
Subsystem: Propanoate metabolism

- AMP + Inorganic triphosphate ⇌ ADP + Diphosphate in the cytosol. Adenylate kinase (Inorganic triphosphate) (EC 2.7.4.3), encoded by WP_015680141.1.
- ATP + Ammonium + UTP → ADP + CTP + 2 H+ + Phosphate in the cytosol. CTP synthase  NH3 (EC 6.3.4.2), encoded by WP_040506489.1.
Subsystem: Nucleotide Metabolism

- DAMP + DATP ⇌ 2 DADP in the cytosol. Adenylate kinase (d form), encoded by WP_015680141.1.
- ATP + H+ + Sulfate → Adenosine 5'-phosphosulfate + Diphosphate in the cytosol. Sulfate adenylyltransferase (EC 2.7.7.4), encoded by WP_015682679.1 and WP_015682706.1.
Subsystem: Nucleotides

- 5-amino-1-(5-phospho-D-ribosyl)imidazole + 2 H+ → 4-Amino-5-hydroxymethyl-2-methylpyrimidine + Glycolaldehyde + Phosphate in the cytosol. 4 amino 5 hydroxymethyl 2 methylpyrimidine synthetase, encoded by WP_015680449.1.
Subsystem: Thiamine metabolism

- 5-amino-1-(5-phospho-D-ribosyl)imidazole + H2O → 4-Amino-5-hydroxymethyl-2-methylpyrimidine + Glycolaldehyde + 0.5 O2 + Phosphate in the cytosol. 4 amino 5 hydroxymethyl 2 methylpyrimidine synthetase, encoded by WP_015680449.1.
- Dethiobiotin + 2 Sulfur → Biotin + H+ + Hydrogen sulfide in the cytosol. Biotin synthase (EC 2.8.1.6), encoded by WP_015681753.1.
Subsystem: Coenzymes and prosthetic groups

- 5-amino-1-(5-phospho-D-ribosyl)imidazole + ATP + CO2 + H2O → 5-amino-1-(5-phospho-D-ribosyl)imidazole-4-carboxylate + ADP + 2 H+ + Phosphate in the cytosol. Phosphoribosylaminoimidazole carboxylase  ATP dependent, encoded by WP_015681084.1 and WP_015682443.1.
Subsystem: Purine metabolism (De novo)

- D-Glyceraldehyde + H+ + Nicotinamide adenine dinucleotide phosphate - reduced → Glycerol + Nicotinamide adenine dinucleotide phosphate in the cytosol. Alcohol dehydrogenase  glycerol  NADP (EC 1.1.1.72), encoded by WP_015682363.1.
- D-Glyceraldehyde + H2O + Nicotinamide adenine dinucleotide → (R)-Glycerate + 2 H+ + Nicotinamide adenine dinucleotide - reduced in the cytosol. D-Glyceraldehyde dehydrogenase (EC 1.2.1.3), encoded by WP_015679707.1 or WP_015681394.1.
Subsystem: Glycerolipid metabolism

- Formaldehyde + H2O + Nicotinamide adenine dinucleotide → Formate + 2 H+ + Nicotinamide adenine dinucleotide - reduced in the cytosol. Aldehyde dehydrogenase  formaldehyde  NAD (EC 1.2.1.46), encoded by WP_015679707.1 or WP_015681394.1.
Subsystem: Redox Metabolism

- H2O + Nicotinamide adenine dinucleotide + Indole 3 acetaldehyde → 2 H+ + Nicotinamide adenine dinucleotide - reduced + Indole 3 acetate in the cytosol. Aldehyde dehydrogenase (indole-3-acetaldehyde, NAD) (EC 1.2.1.3), encoded by WP_015681394.1.
- 2-Oxoglutarate + L-Tryptophan ⇌ L-Glutamate + Indolepyruvate in the cytosol. Tryptophan transaminase (EC 2.6.1.27), encoded by WP_015680983.1 or WP_015681906.1 or WP_040506545.1.
Subsystem: Tryptophan metabolism

- Chorismate + Ammonium → Anthranilate + H+ + H2O + Pyruvate in the cytosol. Anthranilate synthase 2 (EC 4.1.3.27), encoded by WP_015680899.1 and WP_015681366.1.
Subsystem: Phenylalanine, tyrosine and tryptophan biosynthesis

- Adenosine 5'-phosphosulfate + Reduced thioredoxin → AMP + 2 H+ + Sulfite + Oxidized thioredoxin in the cytosol. Adenosine 5'-phosphosulfate reductase; (EC 1.8.4.10), encoded by WP_015681060.1.
- 5 H+ + 3 Nicotinamide adenine dinucleotide phosphate - reduced + Sulfite → 3 H2O + Hydrogen sulfide + 3 Nicotinamide adenine dinucleotide phosphate in the cytosol. Sulfite reductase (NADPH2) (EC 1.8.1.2), encoded by WP_015680727.1 and WP_015682657.1.
Subsystem: Sulfur metabolism

- Betaine aldehyde + H2O + Nicotinamide adenine dinucleotide → Glycine betaine + 2 H+ + Nicotinamide adenine dinucleotide - reduced in the cytosol. Betaine-aldehyde dehydrogenase (EC 1.2.1.8), encoded by WP_015679707.1.
- Glycine + H+ + Lipoylprotein → CO2 + S Aminomethyldihydrolipoylprotein in the cytosol. Glycine-cleavage complex (EC 1.4.4.2), no gene assigned.
Subsystem: Glycine, serine and threonine metabolism

- Betaine aldehyde + H2O + Nicotinamide adenine dinucleotide phosphate → Glycine betaine + 2 H+ + Nicotinamide adenine dinucleotide phosphate - reduced in the cytosol. Betaine-aldehyde dehydrogenase (EC 1.2.1.8), encoded by WP_015679707.1.
- H2O + Choline sulfate → Choline + H+ + Sulfate in the cytosol. CHOLINE-SULFATASE-RXN (EC 3.1.6.6), encoded by WP_015681122.1.
Subsystem: Alternate Carbon and Nitrogen source, Amines and Polyamines Metabolism

- Nicotinamide adenine dinucleotide + R R 2 3 Butanediol ⇌ H+ + Nicotinamide adenine dinucleotide - reduced + R Acetoin in the cytosol. R R  butanediol dehydrogenase (EC 1.1.1.4), encoded by WP_015681943.1.
- CO2 + H2O ⇌ H+ + Bicarbonate in the cytosol. HCO3 equilibration reaction (EC 4.2.1.1), encoded by WP_015681353.1 or WP_015682381.1 (can also be spontaneous).
Subsystem: Butanoate metabolism

- Choline + Nicotinamide adenine dinucleotide → Betaine aldehyde + H+ + Nicotinamide adenine dinucleotide - reduced in the cytosol. Choline dehydrogenase (EC 1.1.1.1), no gene assigned.
Subsystem: Other Amino Acid Metabolism

- ATP [cytosol] + H2O [cytosol] + Choline sulfate [periplasm] → ADP [cytosol] + H+ [cytosol] + Phosphate [cytosol] + Choline sulfate [cytosol]. Choline sulfate ABC transporter, no gene assigned.
Subsystem: Transport, ABC system

- ATP + Deoxyadenosine → ADP + DAMP + H+ in the cytosol. Deoxyadenosine kinase (EC 2.7.1.76), no gene assigned.
- ATP + Deoxyguanosine → ADP + DGMP + H+ in the cytosol. Deoxyguanosine kinase (EC 2.7.1.113, 2.7.1.145, 2.7.1.74), no gene assigned.
Subsystem: Purine metabolism

- Dihydroneopterin → Glycolaldehyde + 2 Amino 4 hydroxy 6 hydroxymethyl 7 8 dihydropteridine in the cytosol. Dihydroneopterin aldolase, encoded by WP_015682489.1.
- 4-Aminobenzoate + 2 Amino 4 hydroxy 6 hydroxymethyl 7 8 dihydropteridine → Dihydropteroate + H2O in the cytosol. Dihydropteroate synthase, encoded by WP_015681109.1.
Subsystem: Folate biosynthesis

- (S)-Dihydroorotate + Menaquinone 6 ⇌ Orotate + Menaquinol 6 in the cytosol. DHORD3 (EC 1.3.3.1), encoded by WP_015681034.1.
Subsystem: UTP/CTP de novo Synthesis

- GTP + 3 H2O → Formate + 2 H+ + Diphosphate + 2 5 Diamino 6 hydroxy 4 5 phosphoribosylamino pyrimidine in the cytosol. GTP cyclohydrolase II, encoded by WP_015681475.1.
- H+ + H2O + 2 5 Diamino 6 hydroxy 4 5 phosphoribosylamino pyrimidine → 5-Amino-6-(5'-phosphoribosylamino)uracil + Ammonium in the cytosol. Diaminohydroxyphosphoribosylaminopyrimidine deaminase, encoded by WP_015680843.1.
Subsystem: Riboflavin metabolism

- CO2 + H+ + Ferredoxin (reduced form 4:2) → Formate + Ferredoxin (oxidized form 4:2) in the cytosol. Formate Dehydrogenase(Ferredoxin dependent), encoded by WP_015679551.1.
- H+ + 5,10-Methylenetetrahydrofolate + 2 Nicotinamide adenine dinucleotide - reduced + Ferredoxin (oxidized form 4:2) ⇌ 5-Methyltetrahydrofolate + 2 Nicotinamide adenine dinucleotide + Ferredoxin (reduced form 4:2) in the cytosol. 5,10-methylenetetrahydrofolate reductase (Ferredoxin) Electron bifurcating, no gene assigned.
Subsystem: Wood Ljungadhl Pathway

- 2 Flavodoxin semi oxidized + Nicotinamide adenine dinucleotide phosphate - reduced → 2 Flavodoxin reduced + H+ + Nicotinamide adenine dinucleotide phosphate in the cytosol. Flavodoxin reductase (NADPH), no gene assigned.
Subsystem: Iron uptake and metabolism

- H+ + Nicotinamide adenine dinucleotide phosphate + 2 Reduced ferredoxin ⇌ Nicotinamide adenine dinucleotide phosphate - reduced + 2 Oxidized ferredoxin in the cytosol. Ferredoxin---NADP+ reductase (EC 1.18.1.2), no gene assigned.
- H+ + Nicotinamide adenine dinucleotide phosphate - reduced + 0.5 O2 → H2O + Nicotinamide adenine dinucleotide phosphate in the cytosol. Mehler reaction (EC 1.6.3.2), encoded by WP_015680159.1.
Subsystem: Photosynthesis

- Menaquinone 8 [cytosol] + Succinate [cytosol] + 2 H+ [periplasm] → Fumarate [cytosol] + 2 H+ [cytosol] + Menaquinol 8 [cytosol]. Fumarate reductase / succinate dehydrogenase (irreversible) (periplasmic, membrane potential dissipating), encoded by WP_015680673.1 and WP_040506466.1 and WP_040506950.1.
- Flavin adenine dinucleotide oxidized + Glycerol 3-phosphate → Dihydroxyacetone phosphate + Flavin adenine dinucleotide reduced in the cytosol. Glycerol-3-phosphate dehydrogenase (FAD) (EC 1.1.99.5), encoded by WP_015682434.1 or WP_040507226.1.
Subsystem: Central Metabolism

- Alpha-D-Galactose 1-phosphate + H+ + UTP ⇌ Diphosphate + UDPgalactose in the cytosol. Galactose 1 phosphate uridylyltransferase (EC 2.7.7.64), no gene assigned.
Subsystem: Galactose metabolism

- 5,6,7,8-Tetrahydrofolate + S Aminomethyldihydrolipoylprotein → 5,10-Methylenetetrahydrofolate + Ammonium + Dihydrolipolprotein in the cytosol. Glycine cleavage complex (EC 2.1.2.10), encoded by WP_015682365.1.
Subsystem: One carbon pool by folate

- ATP + L-Glutamate + Ammonium → ADP + L-Glutamine + H+ + Phosphate in the cytosol. Glutamine synthetase (EC 6.3.1.2), encoded by WP_015681695.1.
- 2-Oxoglutarate + L-Glutamine + H+ + Nicotinamide adenine dinucleotide phosphate - reduced → 2 L-Glutamate + Nicotinamide adenine dinucleotide phosphate in the cytosol. Glutamate synthase (NADPH) (EC 1.4.1.13), encoded by WP_015682819.1 and WP_015683022.1.
Subsystem: Glutamate metabolism

- Glycolate + O2 → Glyoxylate + Hydrogen peroxide in the cytosol. Glycolate oxidase (EC 1.1.3.15), encoded by WP_015682873.1.
- Glyoxylate + H2O + Nicotinamide adenine dinucleotide → 2 H+ + Nicotinamide adenine dinucleotide - reduced + Oxalate in the cytosol. Glyoxylate oxidase, encoded by WP_015679707.1 or WP_015681394.1.
Subsystem: Glyoxylate and dicarboxylate metabolism

- (R)-S-Lactoylglutathione ⇌ Reduced glutathione + Methylglyoxal in the cytosol. Glyoxalase I; Ni-dependent (EC 4.4.1.5), encoded by WP_040507081.1.
Subsystem: Calvin cycle/Pentose phosphate pathway

- 2 Reduced glutathione + Hydrogen peroxide → Oxidized glutathione + 2 H2O in the cytosol. Glutathione peridoxase (EC 1.11.1.9), encoded by WP_015680651.1 or WP_015681071.1.
Subsystem: Glutathione metabolism

- H2 + Nicotinamide adenine dinucleotide phosphate → H+ + Nicotinamide adenine dinucleotide phosphate - reduced in the cytosol. Bidirectional [NiFe] Hydrogenase (EC 1.12.1.5), no gene assigned.
Subsystem: Hydrogen production

- Hydroxymethylglutaryl CoA → Acetoacetate + Acetyl-CoA in the cytosol. Hydroxymethylglutaryl-CoA lyase (EC 4.1.3.4), encoded by WP_015680052.1.
Subsystem: Terpenoid backbone biosynthesis

- H2O + Maltose → 2 D-Glucose in the cytosol. Alpha glucosidase (EC 3.2.1.20), encoded by WP_015680224.1 or WP_015681937.1.
Subsystem: Starch and sucrose metabolism

- GTP + H+ + D-Mannose 1-phosphate → GDP-D-mannose + Diphosphate in the cytosol. Mannose 1 phosphate guanylyltransferase (EC 2.7.7.13), encoded by WP_015682227.1.
- Nicotinamide adenine dinucleotide + D-Sorbitol → D-Fructose + H+ + Nicotinamide adenine dinucleotide - reduced in the cytosol. D sorbitol dehydrogenase  D fructose producing (EC 1.1.1.15), encoded by WP_015681943.1.
Subsystem: Fructose and mannose metabolism

- D-Glucose 6-phosphate → 1D-myo-Inositol 1-phosphate in the cytosol. Myo Inositol 1 phosphate synthase (EC 5.5.1.4), no gene assigned.
Subsystem: Inositol phosphate metabolism

- H+ + Ammonia ⇌ Ammonium in the cytosol. Ammomnium proton dissociation, spontaneous (no gene).
Subsystem: Other

- ATP + H2O → ADP + H+ + Phosphate in the cytosol. Nucleoside-triphosphatase (ATP) (EC 3.6.4.9), encoded by WP_015680517.1 or WP_015680656.1 or WP_015681225.1.
- ATP + H2O → ADP + H+ + Phosphate in the cytosol. ATP maintenance requirement (EC 3.6.1.15, 3.6.1.3, 3.6.1.5), spontaneous (no gene).
Subsystem: Biomass and maintenance functions

- H+ + Pyruvate + Lipoamide → CO2 + S-Acetyldihydrolipoamide in the cytosol. Pyruvate dehydrogenase (lipoamide) (EC 1.2.4.1), encoded by WP_015680783.1.
- Coenzyme A + S-Acetyldihydrolipoamide ⇌ Acetyl-CoA + Dihydrolipoamide in the cytosol. Pyruvate dehydrogenase (dihydrolipoamide) reversible (EC 2.3.1.12), no gene assigned.
Subsystem: Gluconeogenesis

- ATP + Diphosphate → ADP + Inorganic triphosphate in the cytosol. Polyphosphate kinase, encoded by WP_015680592.1 or WP_015682441.1.
- ATP + Phosphate → ADP + Diphosphate in the cytosol. Polyphosphate kinase, encoded by WP_015682441.1.
Subsystem: Respiration

- D-4'-Phosphopantothenate + ATP + L-Cysteine → N-((R)-4-Phosphopantothenoyl)-L-cysteine + AMP + H+ + Diphosphate in the cytosol. 4'-Phosphopantothenate:L-cysteine ligase (EC 6.3.2.5), encoded by WP_015682066.1.
Subsystem: CoA Biosynthesis

- O2 + Pyridoxine → Hydrogen peroxide + Pyridoxal in the cytosol. Pyridoxine oxidase (EC 1.4.3.5), encoded by WP_084597399.1.
Subsystem: Vitamin B6 metabolism

- 2 Hydrogen peroxide + Pyridoxamine → 2 H2O + Ammonium + 0.5 O2 + Pyridoxal in the cytosol. Pyridoxal oxidase (EC 1.4.3.5), encoded by WP_084597399.1.
Subsystem: Pyridoxine Metabolism

- H+ [extracellular space] + D-Sorbitol [extracellular space] → H+ [cytosol] + D-Sorbitol [cytosol]. D sorbitol transport in via proton symport, encoded by WP_040506668.1.
Subsystem: Secondary transporters

- D-Fructose 6-phosphate + UDPglucose → H+ + Sucrose 6-phosphate + UDP in the cytosol. Sucrose phosphate synthase (EC 2.4.1.14), no gene assigned.
- H2O + Sucrose 6-phosphate → Phosphate + Sucrose in the cytosol. Sucrose-phosphate phosphatase (EC 3.1.3.24), encoded by WP_015681723.1.
Subsystem: Glycogen and sucrose metabolism

- Pyruvate + L-Serine ⇌ L-Alanine + Hydroxypyruvate in the cytosol. Serine-pyruvate aminotransferase (EC 2.6.1.51), no gene assigned.
Subsystem: Alanine, aspartate and glutamate metabolism

- H+ + Nicotinamide adenine dinucleotide phosphate - reduced + Succinyl-CoA ⇌ Coenzyme A + Nicotinamide adenine dinucleotide phosphate + Succinic semialdehyde in the cytosol. Succinyl-coA reductase (NADPH) (EC 1.2.1.76), encoded by WP_015679588.1.
Subsystem: Oxidoreduction of electron transfer metabolites

- ATP [cytosol] + H2O [cytosol] + Succinate [extracellular space] → ADP [cytosol] + H+ [cytosol] + Phosphate [cytosol] + Succinate [cytosol]. Succinate transport via ABC system, encoded by WP_015682325.1.
Subsystem: SUCC transport

- Hydrogen peroxide + Reduced thioredoxin → 2 H2O + Oxidized thioredoxin in the cytosol. Hydrogen peroxide reductase (thioredoxin) (EC 1.11.1.16), encoded by (WP_002976332.1 and WP_015681784.1) or (WP_015681003.1 and WP_015681784.1).
Subsystem: Cofactor and Prosthetic Group Metabolism

- H2O + UDP-N-acetyl-D-glucosamine → N-Acetyl-D-mannosamine + H+ + UDP in the cytosol. UDP-N-acetyl-D-glucosamine 2-epimerase (Hydrolysis) (EC 5.1.3.7), encoded by WP_015680020.1.
Subsystem: Aminosugar metabolism